# Glycine, serine and threonine metabolism - Simiaoa sunii
KEGG pathway ssun00260
Organism: Simiaoa sunii (Prokaryotes > Bacteria > Clostridia > Simiaoa)
The steps and any description are KEGG's general ones. This genome's genes are matched to them by orthology.
Class: Metabolism > Amino acid metabolism

Serine is derived from 3-phospho-D-glycerate, an intermediate of glycolysis, and glycine is derived from serine. Threonine is an essential amino acid, which animals cannot synthesize. In bacteria and plants, threonine is derived from aspartate.

Threonine biosynthesis, aspartate => homoserine => threonine (module M00018, complete in this genome):
1. L-Aspartate => 4-Phospho-L-aspartate. ATP + L-Aspartate <=> ADP + 4-Phospho-L-aspartate (R00480, EC 2.7.2.4). Catalysed by aspartate kinase: H9Q77_10425.
2. 4-Phospho-L-aspartate => L-Aspartate 4-semialdehyde. L-Aspartate 4-semialdehyde + Orthophosphate + NADP+ <=> 4-Phospho-L-aspartate + NADPH + H+ (R02291, EC 1.2.1.11). Catalysed by aspartate-semialdehyde dehydrogenase: asd (H9Q77_07465).
3. L-Aspartate 4-semialdehyde <=> L-Homoserine. L-Homoserine + NAD+ <=> L-Aspartate 4-semialdehyde + NADH + H+ (R01773, EC 1.1.1.3). Catalysed by homoserine dehydrogenase: H9Q77_07190, H9Q77_10430. Alternatively: L-Homoserine + NADP+ <=> L-Aspartate 4-semialdehyde + NADPH + H+ (R01775, EC 1.1.1.3). Catalysed by homoserine dehydrogenase: H9Q77_07190, H9Q77_10430.
4. L-Homoserine => O-Phospho-L-homoserine. ATP + L-Homoserine <=> ADP + O-Phospho-L-homoserine (R01771, EC 2.7.1.39). Catalysed by phosphoserine / homoserine phosphotransferase: thrH (H9Q77_02345).
5. O-Phospho-L-homoserine => L-Threonine. O-Phospho-L-homoserine + H2O <=> L-Threonine + Orthophosphate (R01466, EC 4.2.3.1). Catalysed by threonine synthase: H9Q77_08565.

Serine biosynthesis, glycerate-3P => serine (module M00020, complete in this genome):
1. 3-Phospho-D-glycerate <=> 3-Phosphonooxypyruvate. 3-Phospho-D-glycerate + NAD+ <=> 3-Phosphonooxypyruvate + NADH + H+ (R01513, EC 1.1.1.95). Catalysed by D-3-phosphoglycerate dehydrogenase / 2-oxoglutarate reductase: H9Q77_09300.
2. 3-Phosphonooxypyruvate <=> O-Phospho-L-serine. O-Phospho-L-serine + 2-Oxoglutarate <=> 3-Phosphonooxypyruvate + L-Glutamate (R04173, EC 2.6.1.52). Catalysed by phosphoserine aminotransferase: H9Q77_07120, serC (H9Q77_09305).
3. O-Phospho-L-serine => L-Serine. O-Phospho-L-serine + H2O <=> L-Serine + Orthophosphate (R00582, EC 3.1.3.3). Catalysed by phosphoserine / homoserine phosphotransferase: thrH.

Further reactions:
Glycine <=> L-Serine. 5,10-Methylenetetrahydrofolate + Glycine + H2O <=> Tetrahydrofolate + L-Serine (R00945, EC 2.1.2.1). Catalysed by glycine hydroxymethyltransferase: H9Q77_10440.
L-Serine => Pyruvate. L-Serine <=> Pyruvate + Ammonia (R00220, EC 4.3.1.17, 4.3.1.19). Catalysed by L-serine dehydratase: sdaAA (H9Q77_08380), sdaAB (H9Q77_08385); threonine dehydratase: H9Q77_07160.
L-Threonine <=> Glycine. L-Threonine <=> Glycine + Acetaldehyde (R00751, EC 4.1.2.48). Catalysed by threonine aldolase: H9Q77_06270.
Glycine <=> L-Allothreonine. L-Allothreonine <=> Glycine + Acetaldehyde (R06171, EC 4.1.2.48). Catalysed by threonine aldolase: H9Q77_06270.
L-Threonine => 2-Oxobutanoate. L-Threonine <=> 2-Oxobutanoate + Ammonia (R00996, EC 4.3.1.19). Catalysed by threonine dehydratase: H9Q77_07160.
L-Serine => L-Tryptophan. L-Serine + Indoleglycerol phosphate <=> L-Tryptophan + D-Glyceraldehyde 3-phosphate + H2O (R02722, EC 4.2.1.20). Catalysed by tryptophan synthase alpha chain: H9Q77_07115; tryptophan synthase beta chain: trpB (H9Q77_07110).
2-Phospho-D-glycerate <=> 3-Phospho-D-glycerate (R01518, EC 5.4.2.12). Catalysed by 2,3-bisphosphoglycerate-independent phosphoglycerate mutase: H9Q77_06745.

Modules complete in this genome:
Serine biosynthesis, glycerate-3P => serine (M00020)
Threonine biosynthesis, aspartate => homoserine => threonine (M00018)
